Organism: Mammaliicoccus sciuri FDAARGOS 285, genome GCF_002209165.2 (Bacilli); 5 of 8 orthologous groups of one pathway present.

- PlsC, 1-acyl-sn-glycerol-3-phosphate acyltransferase (COG0204; EC 2.3.1.51): CEP64_RS16765 (WP_048540950.1, 209 aa), CEP64_RS18700 (WP_058592031.1, 209 aa), CEP64_RS20230 (WP_088592354.1, 249 aa)
  a 1-acyl-sn-glycero-3-phosphate + an acyl-CoA = a 1,2-diacyl-sn-glycero-3-phosphate + CoA
- CdsA, CDP-diglyceride synthetase (COG0575; EC 2.7.7.41): CEP64_RS21255 (WP_048542570.1, 260 aa)
  a 1,2-diacyl-sn-glycero-3-phosphate + CTP + H(+) = a CDP-1,2-diacyl-sn-glycerol + diphosphate
- Cls, Phosphatidylserine/phosphatidylglycerophosphate/cardiolipin synthase (COG1502; EC 2.7.8.8): CEP64_RS15730 (WP_088592192.1, 504 aa), CEP64_RS16990 (WP_078354898.1, 493 aa)
  a CDP-1,2-diacyl-sn-glycerol + L-serine = a 1,2-diacyl-sn-glycero-3-phospho-L-serine + CMP + H(+)
- PgsA, Phosphatidylglycerophosphate synthase (COG0558; EC 2.7.8.5): CEP64_RS16755 (WP_199186573.1, 202 aa), CEP64_RS21090 (WP_037587820.1, 193 aa)
  a CDP-1,2-diacyl-sn-glycerol + sn-glycerol 3-phosphate = a 1,2-diacyl-sn-glycero-3-phospho-(1'-sn-glycero-3'-phosphate) + CMP + H(+)
- PgpB, Membrane-associated phospholipid phosphatase (COG0671; EC 3.1.3.27): CEP64_RS20280 (WP_058591271.1, 202 aa)
  a 1,2-diacyl-sn-glycero-3-phospho-(1'-sn-glycero-3'-phosphate) + H2O = a 1,2-diacyl-sn-glycero-3-phospho-(1'-sn-glycerol) + phosphate
Not found in this genome: PlsB (COG2937), Psd (COG0688), PgpA (COG1267)

Pathway or system: Phospholipid biosynthesis.
